AGORA2 Bacteroides uniformis ERR2221281: Citric acid cycle
Organism: Bacteroides uniformis ERR2221281
16 reactions and 14 genes.

reaction | equation | compartment | EC | gene rule | PMID
ACONTa: aconitase (half-reaction A, Citrate hydro-lyase) | Citrate ⇌ cis-Aconitate + H2O | cytosol | 4.2.1.3 | ERR2221281.contigs.RAST.CDS.643 and unknown gene | -
ACONTb: aconitase (half-reaction B, Isocitrate hydro-lyase) | cis-Aconitate + H2O ⇌ Isocitrate | cytosol | 4.2.1.3 | unknown gene and ERR2221281.contigs.RAST.CDS.643 | -
ICDHx: isocitrate dehydrogenase NAD | Isocitrate + NAD+ ⇌ 2-Oxoglutarate + CO2 + NADH | cytosol | 1.1.1.41 | - | -
ICDHyr: isocitrate dehydrogenase (NADP) | Isocitrate + NADP+ ⇌ 2-Oxoglutarate + CO2 + NADPH | cytosol | 1.1.1.42 | - | -
OOR2r: 2-oxoglutarate synthase (rev) | CO2 + Reduced ferredoxin + Succinyl-CoA ⇌ 2-Oxoglutarate + CoA + Oxidized ferredoxin + H+ | cytosol | 1.2.7.3 | (ERR2221281.contigs.RAST.CDS.2601 or ERR2221281.contigs.RAST.CDS.569) or ERR2221281.contigs.RAST.CDS.2598 or (ERR2221281.contigs.RAST.CDS.570 or ERR2221281.contigs.RAST.CDS.2599) or ERR2221281.contigs.RAST.CDS.2602 | -
OAASr: Oxaloacetate synthase, reversible | Citrate + CoA + H+ ⇌ Acetyl-CoA + H2O + Oxaloacetate | cytosol | 2.3.3.1, 2.3.3.3, 4.1.3.7 | ERR2221281.contigs.RAST.CDS.641 | -
MDH: Malate Dehydrogenase | L-malate + NAD+ ⇌ H+ + NADH + Oxaloacetate | cytosol | 1.1.1.299, 1.1.1.37 | ERR2221281.contigs.RAST.CDS.761 or ERR2221281.contigs.RAST.CDS.2030 | -
PPCKr: phosphoenolpyruvate carboxykinase | ATP + Oxaloacetate ⇌ ADP + CO2 + Phosphoenolpyruvate | cytosol | 4.1.1.49 | ERR2221281.contigs.RAST.CDS.578 | -
SUCD4: succinate dehyrdogenase | FADH2 + Ubiquinone-8 ⇌ FAD + Ubiquinol-8 | cytosol | 1.3.99.1 | ERR2221281.contigs.RAST.CDS.289 and ERR2221281.contigs.RAST.CDS.288 | -
FRD2: fumarate reductase | Fumarate + Menaquinol 8 → Menaquinone 8 + Succinate | cytosol | 1.3.99.1 | ERR2221281.contigs.RAST.CDS.289 or (ERR2221281.contigs.RAST.CDS.288 and ERR2221281.contigs.RAST.CDS.289) | -
SUCD1: succinate dehydrogenase | FAD + Succinate ⇌ FADH2 + Fumarate | cytosol | 1.3.5.2 | unknown gene and ERR2221281.contigs.RAST.CDS.289 and ERR2221281.contigs.RAST.CDS.288 | -
FRD3: fumarate reductase | 2-Demethylmenaquinol 8 + Fumarate → 2-Demethylmenaquinone 8 + Succinate | cytosol | 1.3.99.1 | ERR2221281.contigs.RAST.CDS.289 or (ERR2221281.contigs.RAST.CDS.289 and ERR2221281.contigs.RAST.CDS.288) | -
SUCDi: succinate dehydrogenase (irreversible) | Ubiquinone-8 + Succinate → Fumarate + Ubiquinol-8 | cytosol | 1.3.5.2 | ERR2221281.contigs.RAST.CDS.289 or (ERR2221281.contigs.RAST.CDS.289 and ERR2221281.contigs.RAST.CDS.288) | -
FRD7: fumarate reductase | Fumarate + Ubiquinol-8 → Ubiquinone-8 + Succinate | cytosol | 1.3.99.1 | - | -
SUCOAS: succinyl-CoA synthetase (ADP-forming) | ATP + CoA + Succinate ⇌ ADP + phosphate + Succinyl-CoA | cytosol | 6.2.1.5 | - | -
FUM: Fumarase | Fumarate + H2O ⇌ L-malate | cytosol | 4.2.1.2 | ERR2221281.contigs.RAST.CDS.3202 | -